Organism: Marinomonas profundi. Proteins placed by automatic annotation (unreviewed entries).

Sub-pathway: N(2)-acetyl-L-ornithine from L-glutamate
Step 1 of 4: amino-acid N-acetyltransferase (EC 2.3.1.1). Genes: argA (HGG82_15130, A0A847QZS6)
  L-glutamate + acetyl-CoA = N-acetyl-L-glutamate + CoA + H(+) [RHEA:24292]
Step 1 of 4: amino-acid N-acetyltransferase (EC 2.3.1.1); glutamate N-acetyltransferase (EC 2.3.1.35). Genes: argJ (HGG82_12795, A0A847R3K3)
  L-glutamate + acetyl-CoA = N-acetyl-L-glutamate + CoA + H(+) [RHEA:24292]
  N(2)-acetyl-L-ornithine + L-glutamate = N-acetyl-L-glutamate + L-ornithine [RHEA:15349]
Step 2 of 4: acetylglutamate kinase (EC 2.7.2.8). Genes: argB (HGG82_07255, A0A847R196)
  N-acetyl-L-glutamate + ATP = N-acetyl-L-glutamyl 5-phosphate + ADP [RHEA:14629]
Step 3 of 4: N-acetyl-gamma-glutamyl-phosphate reductase (EC 1.2.1.38). Genes: argC (HGG82_04620, A0A847R7J0)
  N-acetyl-L-glutamate 5-semialdehyde + phosphate + NADP(+) = N-acetyl-L-glutamyl 5-phosphate + NADPH + H(+) [RHEA:21588]
Step 4 of 4: acetylornithine transaminase (EC 2.6.1.11). Genes: argD (HGG82_11760, A0A847RDK0)
  N(2)-acetyl-L-ornithine + 2-oxoglutarate = N-acetyl-L-glutamate 5-semialdehyde + L-glutamate [RHEA:18049]

Sub-pathway: carbamoyl phosphate from bicarbonate
Step 1 of 1: carbamoyl-phosphate synthase (glutamine-hydrolyzing) (EC 6.3.5.5). Genes: carA (HGG82_14825, A0A847QZP5)
  hydrogencarbonate + L-glutamine + 2 ATP + H2O = carbamoyl phosphate + L-glutamate + 2 ADP + phosphate + 2 H(+) [RHEA:18633]
  L-glutamine + H2O = L-glutamate + NH4(+) [RHEA:15889]
Step 1 of 1: carbamoyl-phosphate synthase (glutamine-hydrolyzing) (EC 6.3.5.5); carbamoyl-phosphate synthase (ammonia) (EC 6.3.4.16). Genes: carB (HGG82_14830, A0A847RF39)
  hydrogencarbonate + L-glutamine + 2 ATP + H2O = carbamoyl phosphate + L-glutamate + 2 ADP + phosphate + 2 H(+) [RHEA:18633]
  hydrogencarbonate + NH4(+) + 2 ATP = carbamoyl phosphate + 2 ADP + phosphate + 2 H(+) [RHEA:18029]

Sub-pathway: L-arginine from L-ornithine and carbamoyl phosphate
Step 2 of 3: argininosuccinate synthase (EC 6.3.4.5). Genes: argG (HGG82_12305, A0A847RAY7)
  L-citrulline + L-aspartate + ATP = 2-(N(omega)-L-arginino)succinate + AMP + diphosphate + H(+) [RHEA:10932]
Step 3 of 3: argininosuccinate lyase (EC 4.3.2.1). Genes: argH (HGG82_15510, A0A847R982)
  2-(N(omega)-L-arginino)succinate = fumarate + L-arginine [RHEA:24020]

Pathway: L-arginine biosynthesis (amino-acid biosynthesis) in Marinomonas profundi.
